N-acetylneuraminate degradation in Cnemophilus loriae

Class: Amino-sugar metabolism. Proteins placed by automatic annotation (unreviewed entries).

Sub-pathway: D-fructose 6-phosphate from N-acetylneuraminate
Step 4 of 5: N-acetylglucosamine-6-phosphate deacetylase (EC 3.5.1.25). Genes: Amdhd2 (CNELOR_R01277, A0A7K8BAV4)
  N-acetyl-D-glucosamine 6-phosphate + H2O = D-glucosamine 6-phosphate + acetate [RHEA:22936]
